Acarbose and validamycin biosynthesis - Tenacibaculum singaporense
KEGG pathway tsig00525
Organism: Tenacibaculum singaporense (Prokaryotes > Bacteria > Bacteroidota > Tenacibaculum)
Derived from the reference map by orthology, which does not show that the pathway is active here.
Class: Metabolism > Biosynthesis of other secondary metabolites

Reactions
* D-Glucose 1-phosphate => dTDP-glucose. dTTP + D-Glucose 1-phosphate <=> Diphosphate + dTDP-glucose (R02328, EC 2.7.7.24). Catalysed by glucose-1-phosphate thymidylyltransferase: D6T69_02465, rfbA (D6T69_05740).
* dTDP-glucose => dTDP-4-oxo-6-deoxy-D-glucose. dTDP-glucose <=> dTDP-4-oxo-6-deoxy-D-glucose + H2O (R06513, EC 4.2.1.46). Catalysed by dTDP-glucose 4,6-dehydratase: rfbB (D6T69_05750).
